# Protein homeostasis > proteolysis > metallopeptidase activities > FtsH endopeptidase activities > FtsH plastidial protease complexes > component FtsH7/9

Organism: Davidia involucrata
Source: MapMan bin assignment (PLAZA 5.0)

Genes assigned to this bin (2):
- Dinv28618
- Dinv14464

Identifier: 19.4.5.8.2.2
Parent bin: Protein homeostasis > proteolysis > metallopeptidase activities > FtsH endopeptidase activities > FtsH plastidial protease complexes
